A KEGG organism pathway
Organism: Cynoglossus semilaevis (tongue sole) (Eukaryotes > Animals > Fishes > other Teleostei)
Projected from a reference pathway through KEGG orthologs, so not all of it need apply to this organism.

[Interactions and regulation (reference wiring, genes placed by orthology)]
* casp3a/casp3b activates xkr8.3 group (xkr8.3, xkr9, xkr7b, xkr6a, xkr4, xkr6b, 103393946 [XKR8], 103385616 [XKR4_6_7]).
* casp3a/casp3b inhibits atp8a2 group (atp8a2, atp8a1, atp11c, atp11b, 103389322 [ATP11], 103391719 [ATP11]).
* xkr8.3 group binds bsg.
* xkr8.3 group changes state to Phosphatidylserine.
* Phosphatidylserine binds mfge8b/103379088 [MFGE8], gas6, pros1, adgrb1a and stab1/stab2.
* mfge8b/103379088 [MFGE8] binds itgav.
* itgav binds itgb3b/itgb3a/itgb5.
* itgb3b/itgb3a/itgb5 binds ptk2/103394159 [PTK2].
* ptk2/103394159 [PTK2] phosphorylates bcar1.
* bcar1 binds crk/crkl/103395373 [CRK].
* crk/crkl/103395373 [CRK] activates dock1 by binding.
* dock1 activates rac1a/103397120 [RAC1]/103393020 [RAC1].
* rac1a/103397120 [RAC1]/103393020 [RAC1] activates abca7 group (abca7, 103384135 [ABCA1], 103390832 [ABCA1], 103390790 [ABCA1]).
* gas6 binds mertka, axl and tyro3.
* mertka indirectly activates mapk3/103397828 [ERK].
* mapk3/103397828 [ERK] indirectly induces expression of ptgs2b and atp2a1l group (atp2a1l, atp2a3, atp2a1, atp2a2b, atp2a2, 103383309 [ATP2A]).
* ptgs2b indirectly activates Prostaglandin E2.
* Prostaglandin E2 activates ptger2a group (ptger2a, ptger4b, ptger4c, ptger4a, 103396001 [PTGER4]).
* ptger2a group indirectly activates 103391910 [CREB1]/103389560 [CREB1].
* 103391910 [CREB1]/103389560 [CREB1] induces expression of tgfb1a.
* atp2a1l group indirectly inhibits camk2d2 group (camk2d2, camk2d1, camk2a, camk2b2, 103381519 [CAMK2], 103386999 [CAMK2], 103397867 [CAMK2]).
* camk2d2 group phosphorylates mapk12a group (mapk12a, mapk11, mapk12b, mapk13, mapk14a, mapk14b).
* mapk12a group phosphorylates mapkapk2a.
* mapkapk2a changes state to alox5a (phosphorylation).
* axl binds elmo1.
* elmo1 binds dock1.
* tyro3 binds elmo1.
* pros1 binds mertka and tyro3.
* adgrb1a binds elmo1.
* stab1/stab2 binds 103392416 [GULP1]/103384635 [GULP1].
* 103392416 [GULP1]/103384635 [GULP1] activates rac1a/103397120 [RAC1]/103393020 [RAC1].
* atp8a2 group binds 103381310 [TMEM30]/103384016 [TMEM30].
* atp8a2 group changes state to Phosphatidylserine.
* ATP binds p2ry2.1/p2ry6/103378104 [P2RY12].
* UTP binds p2ry2.1/p2ry6/103378104 [P2RY12].
* Sphingosine 1-phosphate binds s1pr1.
* s1pr1 activates nfatc2a group (nfatc2a, nfatc2b, nfatc1, nfatc3a, nfatc4, 103388659 [NFATC1], 103379683 [NFATC3]).
* nfatc2a group induces expression of hif1aa group (hif1aa, epas1a, hif1al, arnt).
* hif1aa group induces expression of epoa.
* epoa binds epor.
* epor activates jak2a/103397589 [JAK2].
* jak2a/103397589 [JAK2] phosphorylates mapk3/103397828 [ERK].
* mapk3/103397828 [ERK] activates cebpb.
* cebpb induces expression of pparg.
* pparg binds rxraa/103388487 [RXRA].
* pparg induces expression of mertka, gas6, mfge8b/103379088 [MFGE8] and cd36.
* thbs1b/103393533 [THBS1] binds cd36.
* cd36 indirectly activates map2k1/map2k2a.
* map2k1/map2k2a phosphorylates mapk3/103397828 [ERK].
* ano6 group (ano6, ano3, ano5a, ano7, ano11, 103383089 [ANO4], 103378776 [ANO5], 103379203 [ANO9], 103380250 [ANO9]) changes state to Phosphatidylserine.
* calr/calr3b/103399827 [CALR] binds 103385104 [LRP1]/103386004 [LRP1].
* 103385104 [LRP1]/103386004 [LRP1] binds 103392416 [GULP1]/103384635 [GULP1].
* pecam1b/pecam1a binds pecam1b/pecam1a.
* pecam1b/pecam1a activates ptpn6.
* adam17a group (adam17a, adam17b, adam10a, adam9b, adam9a, 103380473 [ADAM10], 103397216 [ADAM10], 103398957 [ADAM9]) inhibits mertka.
* megf11/megf10/103378970 [MEGF10_11] binds 103392416 [GULP1]/103384635 [GULP1].
* scarf1 binds 103392416 [GULP1]/103384635 [GULP1].
* rab5b group (rab5b, rab5c, 103394455 [RAB5A], 103388351 [RAB5A], 103381469 [RAB5C]) binds tgfbrap1 group (tgfbrap1, vps8, vps11, vps16, vps18, vps33a, 103378747 [VPS3]).
* S-Adenosyl-L-methionine activates dnmt3a/103381119 [DNMT3].
* dnmt3a/103381119 [DNMT3] indirectly inhibits dusp8a group (dusp8a, dusp16, dusp5, dusp7, dusp4, dusp2, 103385438 [DUSP2S], 103393504 [DUSP2S]).
* dusp8a group inhibits mapk3/103397828 [ERK].
* NAD+ activates sirt1.
* sirt1 activates pbx1a.
* pbx1a induces expression of il10.
* slc66a1l/slc66a1 changes state to L-Arginine.
* vps11 group (vps11, vps16, vps18, vps33a, vps39, vps41) binds rab7a/103385930 [RAB7A].
* lipf activates nr1h3 and ppardb/pparg.
* nr1h3 induces expression of abca7 group and tgfb1a.
* pla2g15 activates ppardb/pparg.

[Genes]
* casp3a (103383467): caspase-3-like [K02187; EC 3.4.22.56]
* casp3b (103391460): caspase-3 isoform X1 [K02187; EC 3.4.22.56]
* casp7 (103381449): caspase-7 isoform X1 [K04397; EC 3.4.22.60]
* casp17 (103389354): caspase-7-like [K04397; EC 3.4.22.60]
* 103378482: caspase-1-like [K01370; EC 3.4.22.36]
* 103377952: pannexin-1-like [K03443]
* panx1 (103384057): pannexin-1 [K03443]
* p2ry2.1 (103378528): P2Y purinoceptor 2 isoform X1 [K04269]
* p2ry6 (103378525): P2Y purinoceptor 6 [K04272]
* 103378104: P2Y purinoceptor 12-like [K04298]
* sphk1 (103383771): sphingosine kinase 1 [K04718; EC 2.7.1.91]
* sphk1 (103393189): sphingosine kinase 1-like [K04718; EC 2.7.1.91]
* sphk2 (103388269): sphingosine kinase 2-like [K04718; EC 2.7.1.91]
* s1pr1 (103398542): sphingosine 1-phosphate receptor 1 [K04288]
* pla2g6 (103383218): 85/88 kDa calcium-independent phospholipase A2 isoform X2 [K16343; EC 3.1.1.4]
* 103384135: ATP-binding cassette sub-family A member 1-like [K05641]
* abca7 (103395872): LOW QUALITY PROTEIN: ATP-binding cassette sub-family A member 7 [K05641]
* 103390832: ATP-binding cassette sub-family A member 1-like [K05641]
* 103390790: ATP-binding cassette sub-family A member 1-like isoform X1 [K05641]
* adam17a (103377555): disintegrin and metalloproteinase domain-containing protein 17 isoform X2 [K06059; EC 3.4.24.86]
* adam17b (103381366): disintegrin and metalloproteinase domain-containing protein 17-like isoform X3 [K06059; EC 3.4.24.86]
* adam10a (103378728): disintegrin and metalloproteinase domain-containing protein 10 [K06704; EC 3.4.24.81]
* 103380473: disintegrin and metalloproteinase domain-containing protein 10-like [K06704; EC 3.4.24.81]
* 103397216: disintegrin and metalloproteinase domain-containing protein 10-like [K06704; EC 3.4.24.81]
* nfatc2a (103385231): nuclear factor of activated T-cells, cytoplasmic 2 isoform X1 [K17332]
* nfatc2b (103386737): nuclear factor of activated T-cells, cytoplasmic 2-like [K17332]
* nfatc1 (103393969): nuclear factor of activated T-cells, cytoplasmic 1-like isoform X2 [K04446]
* 103388659: nuclear factor of activated T-cells, cytoplasmic 1-like isoform X1 [K04446]
* 103379683: LOW QUALITY PROTEIN: nuclear factor of activated T-cells, cytoplasmic 3-like [K17333]
* nfatc3a (103379360): nuclear factor of activated T-cells, cytoplasmic 3 [K17333]
* nfatc4 (103396729): nuclear factor of activated T-cells, cytoplasmic 4 [K17334]
* hif1aa (103376909): hypoxia-inducible factor 1-alpha [K08268]
* epas1a (103381530): endothelial PAS domain-containing protein 1 [K08268]
* hif1al (103377905): hypoxia-inducible factor 1-alpha-like [K08268]
* arnt (103388280): aryl hydrocarbon receptor nuclear translocator-like isoform X5 [K09097]
* epoa (103391052): erythropoietin [K05437]
* epor (103393663): LOW QUALITY PROTEIN: erythropoietin receptor-like [K05079]
* 103397589: tyrosine-protein kinase JAK2-like [K04447; EC 2.7.10.2]
* jak2a (103389123): tyrosine-protein kinase JAK2 [K04447; EC 2.7.10.2]
* mapk3 (103393219): mitogen-activated protein kinase 1-like [K04371; EC 2.7.11.24]
* 103397828: LOW QUALITY PROTEIN: mitogen-activated protein kinase 1-like [K04371; EC 2.7.11.24]
* cebpb (103385607): CCAAT/enhancer-binding protein beta-like isoform X2 [K10048]
* pparg (103385631): peroxisome proliferator-activated receptor gamma [K08530]
* rxraa (103389488): retinoic acid receptor RXR-alpha isoform X1 [K08524]
* 103388487: LOW QUALITY PROTEIN: retinoic acid receptor RXR-beta-A-like [K08524]
* 103379088: EGF-like repeat and discoidin I-like domain-containing protein 3 isoform X1 [K17253]
* mfge8b (103379795): lactadherin isoform X2 [K17253]
* gas6 (103378948): growth arrest-specific protein 6 [K05464]
* mertka (103387569): tyrosine-protein kinase Mer [K05117; EC 2.7.10.1]
* cd36 (103382725): platelet glycoprotein 4 [K06259]
* 103393533: thrombospondin-1-like [K16857]
* thbs1b (103381239): thrombospondin-1-like [K16857]
* map2k1 (103380238): dual specificity mitogen-activated protein kinase kinase 1 [K04368; EC 2.7.12.2]
* map2k2a (103376625): dual specificity mitogen-activated protein kinase kinase 2 [K04369; EC 2.7.12.2]
* ptgs2b (103395284): prostaglandin G/H synthase 2 [K11987; EC 1.14.99.1]
* ptger2a (103389770): prostaglandin E2 receptor EP2 subtype [K04259]
* ptger4b (103390075): prostaglandin E2 receptor EP4 subtype [K04261]
* ptger4c (103395884): prostaglandin E2 receptor EP4 subtype-like [K04261]
* ptger4a (103397657): prostaglandin E2 receptor EP4 subtype-like [K04261]
* 103396001: prostaglandin E2 receptor EP4 subtype-like [K04261]
* dnmt3a (103380388): DNA (cytosine-5)-methyltransferase 3A isoform X1 [K17398; EC 2.1.1.37]
* 103381119: DNA (cytosine-5)-methyltransferase 3A-like isoform X4 [K17398; EC 2.1.1.37]
* 103391910: cyclic AMP-responsive element-binding protein 1-like isoform X1 [K05870]
* 103389560: cyclic AMP-responsive element-binding protein 1 isoform X1 [K05870]
* tgfb1a (103377845): transforming growth factor beta-1 [K13375]
* atp2a1l (103381587): sarcoplasmic/endoplasmic reticulum calcium ATPase 1 isoform X1 [K05853; EC 7.2.2.10]
* atp2a3 (103395187): sarcoplasmic/endoplasmic reticulum calcium ATPase 3 isoform X1 [K05853; EC 7.2.2.10]
* atp2a1 (103393216): sarcoplasmic/endoplasmic reticulum calcium ATPase 1 isoform X1 [K05853; EC 7.2.2.10]
* 103383309: sarcoplasmic/endoplasmic reticulum calcium ATPase 2-like [K05853; EC 7.2.2.10]
* atp2a2b (103389400): sarcoplasmic/endoplasmic reticulum calcium ATPase 2 isoform X2 [K05853; EC 7.2.2.10]
* atp2a2 (103397440): sarcoplasmic/endoplasmic reticulum calcium ATPase 2 isoform X1 [K05853; EC 7.2.2.10]
* 103381519: calcium/calmodulin-dependent protein kinase type II subunit gamma isoform X1 [K04515; EC 2.7.11.17]
* camk2d2 (103383722): calcium/calmodulin-dependent protein kinase type II delta 2 chain isoform X1 [K04515; EC 2.7.11.17]
* 103386999: calcium/calmodulin-dependent protein kinase type II subunit gamma isoform X8 [K04515; EC 2.7.11.17]
* camk2d1 (103388894): calcium/calmodulin-dependent protein kinase type II delta 1 chain isoform X1 [K04515; EC 2.7.11.17]
* 103397867: LOW QUALITY PROTEIN: calcium/calmodulin-dependent protein kinase type II delta chain [K04515; EC 2.7.11.17]
* camk2a (103395616): calcium/calmodulin-dependent protein kinase type II subunit alpha [K04515; EC 2.7.11.17]
* camk2b2 (103389653): calcium/calmodulin-dependent protein kinase type II subunit beta isoform X1 [K04515; EC 2.7.11.17]
* mapk12a (103380409): mitogen-activated protein kinase 12 [K04441; EC 2.7.11.24]
* mapk11 (103382962): mitogen-activated protein kinase 11-like [K04441; EC 2.7.11.24]
* mapk12b (103382963): mitogen-activated protein kinase 12-like [K04441; EC 2.7.11.24]
* mapk13 (103384903): mitogen-activated protein kinase 13-like [K04441; EC 2.7.11.24]
* mapk14a (103384606): mitogen-activated protein kinase 14A-like isoform X1 [K04441; EC 2.7.11.24]
* mapk14b (103386138): mitogen-activated protein kinase 14A isoform X1 [K04441; EC 2.7.11.24]
* mapkapk2a (103386073): MAP kinase-activated protein kinase 2 [K04443; EC 2.7.11.1]
* alox5a (103387317): arachidonate 5-lipoxygenase [K00461; EC 1.13.11.34]
* dusp8a (103380359): dual specificity protein phosphatase 8 isoform X1 [K04459; EC 3.1.3.16, 3.1.3.48]
* dusp16 (103382470): dual specificity protein phosphatase 16 [K04459; EC 3.1.3.16, 3.1.3.48]
* dusp5 (103384075): dual specificity protein phosphatase 5 [K04459; EC 3.1.3.16, 3.1.3.48]
* 103385438: dual specificity protein phosphatase 7-like [K04459; EC 3.1.3.16, 3.1.3.48]
* dusp7 (103386366): dual specificity protein phosphatase 7 [K04459; EC 3.1.3.16, 3.1.3.48]
* 103393504: MAP kinase phosphatase with leucine-rich repeats protein 3-like [K04459; EC 3.1.3.16, 3.1.3.48]
* dusp4 (103390320): dual specificity protein phosphatase 4 [K04459; EC 3.1.3.16, 3.1.3.48]
* dusp2 (103397797): dual specificity protein phosphatase 2 [K04459; EC 3.1.3.16, 3.1.3.48]
* ano6 (103382823): anoctamin-6 [K19500]
* ano3 (103380196): anoctamin-3-like [K19498]
* 103383089: anoctamin-4-like isoform X1 [K19499]
* 103378776: anoctamin-5-like isoform X1 [K19480]
* ano5a (103380203): anoctamin-5 isoform X1 [K19480]
* ano7 (103378393): anoctamin-7 isoform X1 [K19501]
* ano11 (103384790): anoctamin-7 [K19501]
* 103379203: anoctamin-9-like [K19503]
* 103380250: anoctamin-9-like [K19503]
* bsg (103399913): basigin isoform X1 [K06535]
* 103393946: XK-related protein 8-like [K26813]
* xkr8.3 (103393983): XK-related protein 8-like isoform X1 [K26813]
* xkr9 (103377092): XK-related protein 9 [K26814]
* xkr7b (103385143): LOW QUALITY PROTEIN: XK-related protein 7 [K26811]
* 103385616: XK-related protein 7-like [K26811]
* xkr6a (103389677): XK-related protein 6-like [K26811]
* xkr4 (103396615): XK-related protein 4 [K26811]
* xkr6b (103398689): XK-related protein 6 [K26811]
* atp8a2 (103377244): phospholipid-transporting ATPase IB isoform X2 [K14802; EC 7.6.2.1]
* atp8a1 (103390601): phospholipid-transporting ATPase IA isoform X4 [K14802; EC 7.6.2.1]
* 103389322: probable phospholipid-transporting ATPase IH isoform X2 [K26934; EC 7.6.2.1]
* atp11c (103390766): phospholipid-transporting ATPase IG [K26934; EC 7.6.2.1]
* 103391719: probable phospholipid-transporting ATPase IH isoform X1 [K26934; EC 7.6.2.1]
* atp11b (103399547): probable phospholipid-transporting ATPase IF isoform X2 [K26934; EC 7.6.2.1]
* 103381310: cell cycle control protein 50A-like [K26935]
* 103384016: cell cycle control protein 50A-like [K26935]
* pros1 (103378935): vitamin K-dependent protein S [K03908]
* itgav (103392367): integrin alpha-V [K06487]
* itgb3b (103381463): integrin beta-3 [K06493]
* itgb3a (103393124): LOW QUALITY PROTEIN: integrin beta-3-like [K06493]
* itgb5 (103391620): integrin beta-5 [K06588]
* axl (103377849): tyrosine-protein kinase receptor UFO [K05115; EC 2.7.10.1]
* tyro3 (103382202): tyrosine-protein kinase receptor TYRO3 [K05116; EC 2.7.10.1]
* adgrb1a (103388871): brain-specific angiogenesis inhibitor 1 isoform X1 [K04596]
* stab1 (103386447): LOW QUALITY PROTEIN: stabilin-1 [K19020]
* stab2 (103382460): LOW QUALITY PROTEIN: stabilin-2-like [K19013]
* 103394159: focal adhesion kinase 1-like isoform X1 [K05725; EC 2.7.10.2]
* ptk2 (103388446): focal adhesion kinase 1 [K05725; EC 2.7.10.2]
* bcar1 (103379847): breast cancer anti-estrogen resistance protein 1 isoform X1 [K05726]
* crk (103377807): C-crk adapter molecule crk [K04438]
* crkl (103389418): crk-like protein [K04438]
* 103395373: C-crk adapter molecule crk [K04438]
* elmo1 (103394596): engulfment and cell motility protein 1 isoform X1 [K12366]
* dock1 (103381644): dedicator of cytokinesis protein 1 isoform X2 [K13708]
* rac1a (103382358): ras-related C3 botulinum toxin substrate 1 [K04392]
* 103397120: rho-related BTB domain-containing protein 1-like [K04392]
* 103393020: ras-related C3 botulinum toxin substrate 1-like [K04392]
* adam9b (103381952): disintegrin and metalloproteinase domain-containing protein 9-like isoform X1 [K06834; EC 3.4.24.-]
* adam9a (103398019): disintegrin and metalloproteinase domain-containing protein 9 isoform X1 [K06834; EC 3.4.24.-]
* 103398957: LOW QUALITY PROTEIN: uncharacterized protein LOC103398957 [K06834; EC 3.4.24.-]
* 103399827: calreticulin-like [K08057]
* calr (103393161): calreticulin-like [K08057]
* calr3b (103396470): calreticulin-like [K08057]
* 103385104: low-density lipoprotein receptor-related protein 1-like [K04550]
* 103386004: low-density lipoprotein receptor-related protein 1-like [K04550]
* megf11 (103380237): multiple epidermal growth factor-like domains protein 11 isoform X3 [K24068]
* megf10 (103389855): multiple epidermal growth factor-like domains protein 10 [K24068]
* 103378970: multiple epidermal growth factor-like domains protein 11 [K24068]
* scarf1 (103378072): scavenger receptor class F member 1 [K24318]
* 103392416: LOW QUALITY PROTEIN: PTB domain-containing engulfment adapter protein 1-like [K23285]
* 103384635: PTB domain-containing engulfment adapter protein 1-like [K23285]
* 103394455: ras-related protein Rab-5A [K07887]
* 103388351: ras-related protein Rab-5A [K07887]
* rab5b (103391561): ras-related protein Rab-5B-like [K07888]
* 103381469: ras-related protein Rab-5C-like [K07889]
* rab5c (103393176): ras-related protein Rab-5C [K07889]
* tgfbrap1 (103378643): transforming growth factor-beta receptor-associated protein 1 [K20177]
* 103378747: transforming growth factor-beta receptor-associated protein 1-like isoform X2 [K20177]
* vps8 (103387710): vacuolar protein sorting-associated protein 8 homolog [K20178]
* vps11 (103395047): vacuolar protein sorting-associated protein 11 homolog [K20179]
* vps16 (103389808): vacuolar protein sorting-associated protein 16 homolog [K20180]
* vps18 (103380760): vacuolar protein sorting-associated protein 18 homolog [K20181]
* vps33a (103397703): vacuolar protein sorting-associated protein 33A [K20182]
* rab14l (103390174): ras-related protein Rab-14 [K07881]
* 103398011: ras-related protein Rab-14-like [K07881]
* vps39 (103381569): vam6/Vps39-like protein isoform X1 [K20183]
* vps41 (103377419): vacuolar protein sorting-associated protein 41 homolog isoform X1 [K20184]
* 103385930: ras-related protein Rab-7a-like [K07897; EC 3.6.5.2]
* rab7a (103386171): ras-related protein Rab-7a [K07897; EC 3.6.5.2]
* slc66a1l (103377571): putative uncharacterized protein PQLC2L [K23678]
* slc66a1 (103384924): lysosomal amino acid transporter 1 homolog [K23678]
* arg1 (103382257): arginase [K01476; EC 3.5.3.1]
* arg2 (103381296): arginase-2, mitochondrial [K01476; EC 3.5.3.1]
* odc1 (103384438): ornithine decarboxylase [K01581; EC 4.1.1.17]
* 103387944: ornithine decarboxylase [K01581; EC 4.1.1.17]
* ch25hl1.2 (103380340): cholesterol 25-hydroxylase-like protein 1, member 2 [K10223; EC 1.14.99.38]
* ch25hl1.1 (103379449): cholesterol 25-hydroxylase-like protein 1, member 1 [K10223; EC 1.14.99.38]
* ch25h (103382303): cholesterol 25-hydroxylase [K10223; EC 1.14.99.38]
* ch25hl2 (103389923): cholesterol 25-hydroxylase-like protein 2 [K10223; EC 1.14.99.38]
* ch25hl3 (103397457): cholesterol 25-hydroxylase-like protein [K10223; EC 1.14.99.38]
* nr1h3 (103398631): oxysterols receptor LXR-alpha [K08536]
* cpt1b (103380127): carnitine O-palmitoyltransferase 1, muscle isoform [K08765; EC 2.3.1.21]
* 103382008: carnitine O-palmitoyltransferase 1, liver isoform-like [K08765; EC 2.3.1.21]
* cpt1ab (103380373): carnitine O-palmitoyltransferase 1, liver isoform isoform X1 [K08765; EC 2.3.1.21]
* cpt1a2b (103393672): carnitine O-palmitoyltransferase 1, liver isoform-like [K08765; EC 2.3.1.21]
* uqcrfs1 (103379188): LOW QUALITY PROTEIN: cytochrome b-c1 complex subunit Rieske, mitochondrial-like [K00411; EC 7.1.1.8]
* 103379190: cytochrome b-c1 complex subunit Rieske, mitochondrial-like [K00411; EC 7.1.1.8]
* 103380415: LOW QUALITY PROTEIN: cytochrome b-c1 complex subunit Rieske, mitochondrial [K00411; EC 7.1.1.8]
* sirt1 (103391355): LOW QUALITY PROTEIN: NAD-dependent protein deacetylase sirtuin-1 [K11411; EC 2.3.1.286]
* pbx1a (103396165): pre-B-cell leukemia transcription factor 1 [K09355]
* il10 (103386072): interleukin-10 [K05443]
* lipf (103382254): lysosomal acid lipase/cholesteryl ester hydrolase-like [K01052; EC 3.1.1.13]
* pla2g15 (103379465): group XV phospholipase A2 [K06129; EC 3.1.1.5]
* ppardb (103384615): peroxisome proliferator-activated receptor delta [K04504]
* slc2a1c (103381674): solute carrier family 2, facilitated glucose transporter member 1-like [K07299]
* 103384820: solute carrier family 2, facilitated glucose transporter member 1-like [K07299]
* slc2a1b (103386593): solute carrier family 2, facilitated glucose transporter member 1 [K07299]
* 103385208: monocarboxylate transporter 1-like [K08179]
* slc16a1a (103386560): monocarboxylate transporter 1 [K08179]
* sgk2b (103388196): serine/threonine-protein kinase Sgk1-like [K13302; EC 2.7.11.1]
* 103393944: serine/threonine-protein kinase Sgk1-like isoform X1 [K13302; EC 2.7.11.1]
* sgk1 (103398704): serine/threonine-protein kinase Sgk1 isoform X3 [K13302; EC 2.7.11.1]
* pecam1b (103384280): platelet endothelial cell adhesion molecule-like isoform X1 [K06471]
* pecam1a (103393198): platelet endothelial cell adhesion molecule-like isoform X1 [K06471]
* ptpn6 (103387950): tyrosine-protein phosphatase non-receptor type 6 [K05697; EC 3.1.3.48]
* ptpn11b (103384897): tyrosine-protein phosphatase non-receptor type 11-like isoform X1 [K07293; EC 3.1.3.48]
* ptpn11a (103389968): tyrosine-protein phosphatase non-receptor type 11 isoform X1 [K07293; EC 3.1.3.48]

[Compounds on the reference map, across all species]
ATP; NAD+; S-Adenosyl-L-methionine; D-Glucose; L-Arginine; L-Methionine; UTP; L-Ornithine; Putrescine; Fatty acid; (S)-Lactate; Cholesterol; Prostaglandin E2; Cholesterol ester; Phosphatidylserine; 1-Acyl-sn-glycero-3-phosphocholine; Sphingosine 1-phosphate; Lipoxin A4; 25-Hydroxycholesterol; Cholest-5-ene-3beta,26-diol; Resolvin D1

Name of this pathway: Efferocytosis - Cynoglossus semilaevis (tongue sole)
KEGG pathway csem04148
Class: Cellular Processes > Transport and catabolism

[Related pathways]
* Glycolysis / Gluconeogenesis; Autophagy - animal; Phagosome
